Wybutosine-tRNA(Phe) biosynthesis in Sungouiella intermedia

Class: tRNA modification. Proteins placed by automatic annotation (unreviewed entries).

Member: tRNA 4-demethylwyosine synthase (AdoMet-dependent) (EC 4.1.3.44). Genes: SAMEA4029010_CIC11G00000004189 (A0A1L0C219)
  N(1)-methylguanosine(37) in tRNA(Phe) + pyruvate + S-adenosyl-L-methionine = 4-demethylwyosine(37) in tRNA(Phe) + 5'-deoxyadenosine + L-methionine + CO2 + H2O [RHEA:36347]
Member: tRNA(Phe) (4-demethylwyosine(37)-C(7)) aminocarboxypropyltransferase (EC 2.5.1.114). Genes: SAMEA4029010_CIC11G00000003711 (A0A1L0DKN7)
  4-demethylwyosine(37) in tRNA(Phe) + S-adenosyl-L-methionine = 4-demethyl-7-[(3S)-3-amino-3-carboxypropyl]wyosine(37) in tRNA(Phe) + S-methyl-5'-thioadenosine + H(+) [RHEA:36355]
Member: tRNA(Phe) [7-(3-amino-3-carboxypropyl)wyosine(37)-O]-methyltransferase (EC 2.1.1.290); tRNA(Phe) {7-[3-amino-3-(methoxycarbonyl)propyl]wyosine(37)-N}-methoxycarbonyltransferase (EC 2.3.1.231). Genes: SAMEA4029010_CIC11G00000005697 (A0A1L0BHH5)
  7-[(3S)-3-amino-3-carboxypropyl]wyosine(37) in tRNA(Phe) + S-adenosyl-L-methionine = 7-[(3S)-(3-amino-3-methoxycarbonyl)propyl]wyosine(37) in tRNA(Phe) + S-adenosyl-L-homocysteine [RHEA:36903]
  7-[(3S)-(3-amino-3-methoxycarbonyl)propyl]wyosine(37) in tRNA(Phe) + S-adenosyl-L-methionine + CO2 = wybutosine(37) in tRNA(Phe) + S-adenosyl-L-homocysteine + 2 H(+) [RHEA:37119]
